RNA biosynthesis > RNA polymerase II-dependent transcription > transcription co-activation > TFIId complex > component TAF11
Malus domestica, MapMan bin assignment (PLAZA 5.0)

Identifier: 15.3.4.2.7
Parent bin: RNA biosynthesis > RNA polymerase II-dependent transcription > transcription co-activation > TFIId complex

Genes assigned to this bin (1):
- MD10G1223700
